Pentose phosphate pathway in Trichinella murrelli

Class: Carbohydrate degradation. Proteins placed by automatic annotation (unreviewed entries).

Sub-pathway: D-ribose 5-phosphate from D-ribulose 5-phosphate (non-oxidative stage)
Step 1 of 1: ribose-5-phosphate isomerase (EC 5.3.1.6). Genes: rpia-1 (T05_7577, A0A0V0TD17), RPIA (T05_5038, A0A0V0U8U0)
  aldehydo-D-ribose 5-phosphate = D-ribulose 5-phosphate [RHEA:14657]

Sub-pathway: D-glyceraldehyde 3-phosphate and beta-D-fructose 6-phosphate from D-ribose 5-phosphate and D-xylulose 5-phosphate (non-oxidative stage)
Step 2 of 3: transaldolase (EC 2.2.1.2). Genes: TALDO1 (T05_8496, A0A0V0TAE3)
  D-sedoheptulose 7-phosphate + D-glyceraldehyde 3-phosphate = D-erythrose 4-phosphate + beta-D-fructose 6-phosphate [RHEA:17053]

Sub-pathway: D-ribulose 5-phosphate from D-glucose 6-phosphate (oxidative stage)
Step 1 of 3: glucose-6-phosphate dehydrogenase (NADP(+)) (EC 1.1.1.49); glucose-6-phosphate dehydrogenase [NAD(P)(+)] (EC 1.1.1.363). Genes: gspd-1 (T05_14816, A0A0V0TN49)
  D-glucose 6-phosphate + NADP(+) = 6-phospho-D-glucono-1,5-lactone + NADPH + H(+) [RHEA:15841]
Step 3 of 3: phosphogluconate dehydrogenase (NADP(+)-dependent, decarboxylating) (EC 1.1.1.44). Genes: T25B9.9 (T05_9169, A0A0V0TUP5)
  6-phospho-D-gluconate + NADP(+) = D-ribulose 5-phosphate + CO2 + NADPH [RHEA:10116]
